# Trim13
Organism: Rattus norvegicus (translated from human by orthology)
Evidence: text mining, prediction, high-throughput screens or automatic expansion of pathway diagrams; not curated as such by hand
Identifier: Q5M7V1
Protein name: E3 ubiquitin-protein ligase TRIM13

Text-mined or predicted regulation:
1. Transcription factors without a cited paper, each regulates transcription of Trim13: A0A8I5ZMQ8, E2f4, Egr1, Foxa1, Gata3, Tfap2c [PAZAR, DoRothEA confidence D]; Smad4 [ARACNe-GTEx, ReMap, DoRothEA confidence C]